1-deoxy-D-xylulose 5-phosphate biosynthesis in Parasedimentitalea huanghaiensis

Class: Metabolic intermediate biosynthesis. Proteins placed by automatic annotation (unreviewed entries).

Sub-pathway: 1-deoxy-D-xylulose 5-phosphate from D-glyceraldehyde 3-phosphate and pyruvate
Step 1 of 1: 1-deoxy-D-xylulose-5-phosphate synthase (EC 2.2.1.7). Genes: dxs (GO984_11905, A0A6L6WFM8)
  D-glyceraldehyde 3-phosphate + pyruvate + H(+) = 1-deoxy-D-xylulose 5-phosphate + CO2 [RHEA:12605]
